Erythritol degradation in Microvirga flocculans

Class: Carbohydrate metabolism. Proteins placed by automatic annotation (unreviewed entries).

Member: L-erythrulose-1-phosphate isomerase (EC 5.3.1.33). Genes: tpiA (GGR34_002490, A0A7W6N8N0)
  L-erythrulose 1-phosphate = D-erythrulose 4-phosphate [RHEA:49588]
